EMBL GEMs Micromonospora coxensis DSM 45161: Aromatic Compounds Degradation, Toluene Pathway
Organism: Micromonospora coxensis DSM 45161
5 reactions and 3 genes.
The model file names no subsystems; reactions are grouped by the subsystem or pathway that their identifiers have in BiGG, VMH, KEGG or MetaCyc, so a group may be only a fragment of its pathway.

1. Catechol 2 3 dioxygenase, EC 1.13.11.2
   O2 + Catechol → 2-Hydroxymuconate semialdehyde  (cytosol)

2. 2 Hydroxymuconate semialdehyde, EC 1.2.1.85
   H2O + NAD+ + 2-Hydroxymuconate semialdehyde → 3 H+ + NADH + 2-Hydroxymuconate  (cytosol)
   Genes: WP_088975673.1

3. 4 oxalocrotonate tautomerase, EC 5.3.2.6
   2-Hydroxymuconate ⇌ 4-oxalocrotonate  (cytosol)

4. 4 oxalocrotonate decarboxylase
   H+ + 4-oxalocrotonate → CO2 + 2-Oxopent-4-enoate  (cytosol)
   Genes: WP_088976798.1

5. 2 hydroxymuconic semi aldehyde, EC 3.7.1.9
   H2O + 2-Hydroxymuconate semialdehyde → Formate + 2 H+ + 2-Oxopent-4-enoate  (cytosol)
   Genes: WP_088979135.1

Genes: WP_088976798.1, WP_088975673.1, WP_088979135.1